3',5'-cyclic AMP degradation in Anseranas semipalmata

Class: Purine metabolism. Proteins placed by automatic annotation (unreviewed entries).

Sub-pathway: AMP from 3',5'-cyclic AMP
Step 1 of 1: 3',5'-cyclic-AMP phosphodiesterase (EC 3.1.4.53). Genes: Pde4b (ANSSEM_R13846, A0A7K9USL7), Pde8b (ANSSEM_R07217, A0A7K9UW07), Pde4d (ANSSEM_R08585, A0A7K9VLU9)
  3',5'-cyclic AMP + H2O = AMP + H(+) [RHEA:25277]
